Organism: Mycobacterium terramassiliense. Proteins placed by automatic annotation (unreviewed entries).

Member. Genes: MTAB308_1254 (A0A2U3N8G9)
  1,2-di-(9Z-octadecenoyl)-sn-glycero-3-cytidine-5'-diphosphate + 1D-myo-inositol 3-phosphate = 1,2-di-(9Z-octadecenoyl)-sn-glycero-3-phospho-(1D-myo-inositol-3-phosphate) + CMP + H(+) [RHEA:61216]
  a CDP-1,2-diacyl-sn-glycerol + 1D-myo-inositol 3-phosphate = a 1,2-diacyl-sn-glycero-3-phospho-(1D-myo-inositol-3-phosphate) + CMP + H(+) [RHEA:60504]

Pathway: phosphatidylinositol phosphate biosynthesis (phospholipid metabolism) in Mycobacterium terramassiliense.
